Fatty acid biosynthesis in Dyella solisilvae

Class: Lipid metabolism. Proteins placed by automatic annotation (unreviewed entries).

Member: enoyl-[acyl-carrier-protein] reductase (NADH) (EC 1.3.1.9). Genes: DVT68_18450 (A0A370K343), DVT68_18515 (A0A370K4Y7)
  a 2,3-saturated acyl-[ACP] + NAD(+) = a (2E)-enoyl-[ACP] + NADH + H(+) [RHEA:10240]
Member: enoyl-[acyl-carrier-protein] reductase (NADH) (EC 1.3.1.9); trans-2-enoyl-CoA reductase (NAD(+)) (EC 1.3.1.44). Genes: fabV (DVT68_16915, A0A370K494)
  a 2,3-saturated acyl-[ACP] + NAD(+) = a (2E)-enoyl-[ACP] + NADH + H(+) [RHEA:10240]
  a 2,3-saturated acyl-CoA + NAD(+) = a (2E)-enoyl-CoA + NADH + H(+) [RHEA:18177]
Member: beta-ketoacyl-[acyl-carrier-protein] synthase III (EC 2.3.1.180). Genes: fabH (DVT68_01905, A0A370KAY8)
  malonyl-[ACP] + acetyl-CoA + H(+) = 3-oxobutanoyl-[ACP] + CO2 + CoA [RHEA:12080]
Member: 3-hydroxyacyl-[acyl-carrier-protein] dehydratase (EC 4.2.1.59); trans-2-decenoyl-[acyl-carrier-protein] isomerase (EC 5.3.3.14). Genes: fabA (DVT68_06720, A0A370KEF1)
  a (3R)-hydroxyacyl-[ACP] = a (2E)-enoyl-[ACP] + H2O [RHEA:13097]
  (3R)-hydroxydecanoyl-[ACP] = (2E)-decenoyl-[ACP] + H2O [RHEA:41860]
  (2E)-decenoyl-[ACP] = (3Z)-decenoyl-[ACP] [RHEA:23568]
Member: 3-oxoacyl-[acyl-carrier-protein] reductase (EC 1.1.1.100). Genes: DVT68_01895 (A0A370KAF5)
  a (3R)-hydroxyacyl-[ACP] + NADP(+) = a 3-oxoacyl-[ACP] + NADPH + H(+) [RHEA:17397]
Member: beta-ketoacyl-[acyl-carrier-protein] synthase I (EC 2.3.1.41). Genes: DVT68_06715 (A0A370KCY3)
  a fatty acyl-[ACP] + malonyl-[ACP] + H(+) = a 3-oxoacyl-[ACP] + holo-[ACP] + CO2 [RHEA:22836]
  (3Z)-decenoyl-[ACP] + malonyl-[ACP] + H(+) = 3-oxo-(5Z)-dodecenoyl-[ACP] + holo-[ACP] + CO2 [RHEA:54940]
Member: beta-ketoacyl-[acyl-carrier-protein] synthase I (EC 2.3.1.41); beta-ketoacyl-[acyl-carrier-protein] synthase II (EC 2.3.1.179). Genes: fabF (DVT68_01885, A0A370KDU4)
  a fatty acyl-[ACP] + malonyl-[ACP] + H(+) = a 3-oxoacyl-[ACP] + holo-[ACP] + CO2 [RHEA:22836]
  (9Z)-hexadecenoyl-[ACP] + malonyl-[ACP] + H(+) = 3-oxo-(11Z)-octadecenoyl-[ACP] + holo-[ACP] + CO2 [RHEA:55040]
Other members. Genes: DVT68_18375 (A0A370K312), DVT68_19200 (A0A370K3J9), DVT68_12530 (A0A370K782), DVT68_10250 (A0A370K8V7), acpP (DVT68_01890, A0A370KAF0)
